Coenzyme A biosynthesis in Micromonospora palomenae

Class: Cofactor biosynthesis. Proteins placed by automatic annotation (unreviewed entries).

Sub-pathway: CoA from (R)-pantothenate
Step 1 of 5: pantothenate kinase (EC 2.7.1.33). Genes: coaX (FHX75_121516, A0A561WGG4)
  (R)-pantothenate + ATP = (R)-4'-phosphopantothenate + ADP + H(+) [RHEA:16373]
Step 3 of 5: phosphopantothenoylcysteine decarboxylase (EC 4.1.1.36); phosphopantothenate--cysteine ligase (CTP) (EC 6.3.2.5). Genes: coaBC (FHX75_111834, A0A561WXS4)
  N-[(R)-4-phosphopantothenoyl]-L-cysteine + H(+) = (R)-4'-phosphopantetheine + CO2 [RHEA:16793]
  (R)-4'-phosphopantothenate + L-cysteine + CTP = N-[(R)-4-phosphopantothenoyl]-L-cysteine + CMP + diphosphate + H(+) [RHEA:19397]
Step 4 of 5: pantetheine-phosphate adenylyltransferase (EC 2.7.7.3). Genes: coaD (FHX75_15235, A0A561VHQ3)
  (R)-4'-phosphopantetheine + ATP + H(+) = 3'-dephospho-CoA + diphosphate [RHEA:19801]
Step 5 of 5: dephospho-CoA kinase (EC 2.7.1.24). Genes: coaE (FHX75_1669, A0A561VFH5)
  3'-dephospho-CoA + ATP = ADP + CoA + H(+) [RHEA:18245]
